EMBL GEMs Nitrosomonas halophila Nm1: Nitrogen metabolism
Organism: Nitrosomonas halophila Nm1
6 reactions and 5 genes.
The model file names no subsystems; reactions are grouped by the subsystem or pathway that their identifiers have in BiGG, VMH, KEGG or MetaCyc, so a group may be only a fragment of its pathway.

reaction | equation | compartment | EC | gene rule | PMID
Allantoinase | Allantoin + H2O → Allantoate + H+ | cytosol | 3.5.2.5 | WP_090415762.1 | -
GLYCL 2 | CO2 + 5,10-Methylenetetrahydrofolate + NADH + Ammonium → Glycine + NAD+ + 5,6,7,8-Tetrahydrofolate | cytosol | 2.1.2.10 | WP_090411386.1 | -
Carboxylic acid dissociation | CO2 + H2O ⇌ Carbonic acid | cytosol | - | WP_090413935.1 | -
Nitrate reductase (Menaquinol-8) (periplasm) | Menaquinol 8 [cytosol] + Nitrate [periplasm] → Menaquinone 8 [cytosol] + H2O [periplasm] + Nitrite [periplasm] | several | 1.7.99.4 | - | -
Nitrite reductase (cytochrome) periplasmic | 8 H+ + Nitrite + 6 Periplasmic cytochromes c type - reduced → 2 H2O + Ammonium + 6 Periplasmic cytochromes c type oxidized | periplasm | - | WP_090414191.1 | -
Ureidoglycolate hydrolase | 2 H+ + H2O + (-)-Ureidoglycolate → CO2 + Glyoxylate + 2 Ammonium | cytosol | 3.5.3.19 | WP_090415006.1 | -

Genes: WP_090415762.1, WP_090411386.1, WP_090413935.1, WP_090414191.1, WP_090415006.1